A KEGG organism pathway
Organism: Nomia melanderi (Alkali bee) (Eukaryotes > Animals > Insects > Hymenoptera)
The steps and any description are KEGG's general ones. This genome's genes are matched to them by orthology.

Reaction sequence 1:
1. [Protein]-L-serine => (Xyl)1 (Ser)1. UDP-D-xylose + [Protein]-L-serine <=> UDP + G00154 (R05925, EC 2.4.2.26). Catalysed by protein xylosyltransferase: oxt (116432900).
2. (Xyl)1 (Ser)1 => (Gal)1 (Xyl)1 (Ser)1. UDP-D-galactose + G00154 <=> UDP + G00155 (R05926, EC 2.4.1.133). Catalysed by xylosylprotein 4-beta-galactosyltransferase: beta4GalT7 (116432664).
3. (Gal)1 (Xyl)1 (Ser)1 => (Gal)2 (Xyl)1 (Ser)1. UDP-D-galactose + G00155 <=> UDP + G00156 (R05927, EC 2.4.1.134). Catalysed by galactosylxylosylprotein 3-beta-galactosyltransferase: beta3GalTII (116425873).
4. (Gal)2 (Xyl)1 (Ser)1 => (Gal)2 (GlcA)1 (Xyl)1 (Ser)1. UDP-D-glucuronate + G00156 <=> UDP + G00157 (R05928, EC 2.4.1.135). Catalysed by galactosylgalactosylxylosylprotein 3-beta-glucuronosyltransferase 3: GlcAT-I (116426277).

Reaction sequence 2 (genes listed for only part of it):
1. (Gal)2 (GlcA)1 (Xyl)1 (Ser)1 => (Gal)2 (GalNAc)1 (GlcA)1 (Xyl)1 (Ser)1. Reaction R05929. No gene is listed for this step.
2. (Gal)2 (GalNAc)1 (GlcA)1 (Xyl)1 (Ser)1 => (Gal)2 (GalNAc)1 (GlcA)2 (Xyl)1 (Ser)1. UDP-D-glucuronate + G00158 <=> UDP + G00159 (R05931, EC 2.4.1.226). Catalysed by chondroitin polymerizing factor: Chpf (116434806); chondroitin sulfate synthase: Chsy (116424902).
3. (Gal)2 (GalNAc)1 (GlcA)2 (Xyl)1 (Ser)1 => (Gal)2 (GalNAc)2 (GlcA)2 (Xyl)1 (Ser)1. UDP-N-acetyl-D-galactosamine + G00159 <=> UDP + G00160 (R05932, EC 2.4.1.175). Catalysed by chondroitin polymerizing factor: Chpf; chondroitin sulfate synthase: Chsy.

Other genes on the map:
- 116431896: carbohydrate sulfotransferase 11-like [K01017; EC 2.8.2.5]
- 116424118: carbohydrate sulfotransferase 11-like [K07779; EC 2.8.2.5]

This pathway is Glycosaminoglycan biosynthesis - chondroitin sulfate / dermatan sulfate - Nomia melanderi (Alkali bee).
KEGG pathway nmea00532
Class: Metabolism > Glycan biosynthesis and metabolism

Glycosaminoglycans (GAGs) are linear polysaccharide chains consisting of repeating disaccharide units and form proteglycans by covalently attaching to their core proteins. Chondroitin sulfate (CS) is a glycosaminoglycan with the disaccharide unit of beta-D-galactosamine (GalNAc) and beta-D-glucuronic acid (GlcA), and often modified with ester-linked sulfate at certain positions. Dermatan sulfate (DS) is a modified form of CS, in which a portion of D-glucuronate residues is epimerized to L-iduronates (IdoA). CS and DS are linked to serine residues in core proteins via a linkage tetrasaccharide formed by the transfer of xylose and three more residues. The assembly process of CS is initiated by transferring GalNAc residue to the linkage tetrasaccharide. The polymerization is catalyzed by bifunctional enzymes (chondroitin synthases) possessing both beta 1,3 glucuronosyltransferase and beta 1,4 N-acetylgalactosaminyltransferase activities. Chondroitin polymerization also requires the action of the chondroitin polymerizing factor. There are various O-sulfation patterns in CS and DS, where 4-O sulfation and 6-O sulfation of GalNAc and 2-O-sulfation of the uronic acids (GlcA / IdoA) are mainly found.

Modules complete in this genome:
- Glycosaminoglycan biosynthesis, linkage tetrasaccharide (M00057)
